Protein translocation > mitochondrion > inner mitochondrion membrane TIM translocation system > accessory PAM module > associated co-chaperone component Pam18
Arabidopsis thaliana, MapMan bin assignment (MapMan store resource 532)

Identifier: 23.2.2.6.4
Parent bin: Protein translocation > mitochondrion > inner mitochondrion membrane TIM translocation system > accessory PAM module

Genes assigned to this bin (3):
- AT2G35795 (Chaperone DnaJ-domain superfamily protein)
- AT5G03030 (Chaperone DnaJ-domain superfamily protein)
- AT3G09700 (Chaperone DnaJ-domain superfamily protein)
